Organism: Thermomonospora curvata DSM 43183. Proteins placed by automatic annotation (unreviewed entries).

Sub-pathway: 7,8-diaminononanoate from 8-amino-7-oxononanoate (SAM route)
Step 1 of 1: adenosylmethionine--8-amino-7-oxononanoate transaminase (EC 2.6.1.62). Genes: bioA (Tcur_4971, D1A956)
  (8S)-8-amino-7-oxononanoate + S-adenosyl-L-methionine = S-adenosyl-4-methylsulfanyl-2-oxobutanoate + (7R,8S)-7,8-diammoniononanoate [RHEA:16861]

Sub-pathway: biotin from 7,8-diaminononanoate
Step 1 of 2: dethiobiotin synthase (EC 6.3.3.3). Genes: bioD (Tcur_3699, D1ACH3)
  (7R,8S)-7,8-diammoniononanoate + CO2 + ATP = (4R,5S)-dethiobiotin + ADP + phosphate + 3 H(+) [RHEA:15805]
Step 2 of 2: biotin synthase (EC 2.8.1.6). Genes: bioB (Tcur_3698, D1ACH2)
  (4R,5S)-dethiobiotin + (sulfur carrier)-SH + 2 reduced [2Fe-2S]-[ferredoxin] + 2 S-adenosyl-L-methionine = (sulfur carrier)-H + biotin + 2 5'-deoxyadenosine + 2 L-methionine + 2 oxidized [2Fe-2S]-[ferredoxin] [RHEA:22060]

Pathway: biotin biosynthesis (cofactor biosynthesis) in Thermomonospora curvata DSM 43183.
